Alternate Carbon Metabolism in Lonsdalea quercina subsp quercina ATCC 29281
Subsystem of EMBL GEMs Lonsdalea quercina subsp quercina ATCC 29281, a genome-scale metabolic model of Lonsdalea quercina subsp quercina ATCC 29281. It holds 98 reactions and 80 genes.
The model file names no subsystems; reactions are grouped by the subsystem or pathway that their identifiers have in BiGG, VMH, KEGG or MetaCyc, so a group may be only a fragment of its pathway.

reaction | equation | compartment | EC | gene rule | PMID
2-dehydro-D-gluconate reductase (NADH) | H+ + NADH + 2-Dehydro-D-gluconate → D-Gluconate + NAD+ | cytosol | - | ghrB | -
Gluconokinase | ATP + D-Gluconate → 6-Phospho-D-gluconate + ADP + H+ | cytosol | 2.7.1.12 | BLU64_RS10820 | -
2-dehydro-D-gluconate reductase (NADPH) | H+ + NADPH + 2-Dehydro-D-gluconate → D-Gluconate + NADP+ | cytosol | 1.1.1.215 | ghrB | -
2hh24dd hydratase | H2O + 2-Hydroxyhepta-2-4-dienedioate → 2,4-Dihydroxyhept-2-enedioate | cytosol | - | BLU64_RS10075 | -
2,4-dihydroxyhept-2-ene-1,7-dioic acid aldolase | 2,4-Dihydroxyhept-2-enedioate → Pyruvate + Succinic semialdehyde | cytosol | 4.1.2.52 | BLU64_RS05525 | -
Methylisocitrate lyase | Methylisocitrate ⇌ Pyruvate + Succinate | cytosol | 4.1.3.30 | aepX | -
Arabinose-5-phosphate isomerase | D-Ribulose 5-phosphate ⇌ D-Arabinose 5-phosphate | cytosol | 5.3.1.13 | WP_026744015.1 | -
N-acetylmuramate 6-phosphate hydrolase | N-acetylmuramate 6-phosphate + H2O → N-Acetyl-D-glucosamine 6-phosphate + D-Lactate | cytosol | 4.2.1.126 | murQ | -
N-acetylglucosamine-6-phosphate deacetylase | N-Acetyl-D-glucosamine 6-phosphate + H2O → Acetate + D-Glucosamine 6-phosphate | cytosol | 3.5.1.25 | nagA | -
Glucosamine-6-phosphate deaminase | D-Glucosamine 6-phosphate + H2O → D-Fructose 6-phosphate + Ammonium | cytosol | 3.5.99.6 | nagB | -
D-fructose 6-phosphate phosphatase | D-Fructose 6-phosphate + H2O → D-Fructose + Phosphate | cytosol | - | BLU64_RS00620 | -
Hexokinase (D-fructose:ATP) | ATP + D-Fructose → ADP + D-Fructose 6-phosphate + H+ | cytosol | 2.7.1.4 | BLU64_RS12300 | -
Mannitol-1-phosphate 5-dehydrogenase | D-Mannitol 1-phosphate + NAD+ ⇌ D-Fructose 6-phosphate + H+ + NADH | cytosol | 1.1.1.17 | WP_026744151.1 | -
Mannose-6-phosphate isomerase | D-Mannose 6-phosphate ⇌ D-Fructose 6-phosphate | cytosol | 5.3.1.8 | manA or BLU64_RS00930 | -
N-acetylmannosamine 6-phosphate epimerase | N-Acetyl-D-mannosamine 6-phosphate ⇌ N-Acetyl-D-glucosamine 6-phosphate | cytosol | 5.1.3.9 | - | -
N-Acetylneuraminate lyase | N-Acetylneuraminate → N-Acetyl-D-mannosamine + Pyruvate | cytosol | 4.1.3.3 | - | -
N-acetyl-D-mannosamine kinase | N-Acetyl-D-mannosamine + ATP → N-Acetyl-D-mannosamine 6-phosphate + ADP + H+ | cytosol | 2.7.1.60 | - | -
Alcohol dehydrogenase (glycerol) | D-Glyceraldehyde + H+ + NADH ⇌ Glycerol + NAD+ | cytosol | 1.1.1.72 | BLU64_RS08765 | -
Glycerol dehydrogenase | Glycerol + NAD+ → Dihydroxyacetone + H+ + NADH | cytosol | 1.1.1.6 | BLU64_RS05455 or BLU64_RS08780 or WP_026744111.1 | -
Glycerol kinase | ATP + Glycerol → ADP + Glycerol 3-phosphate + H+ | cytosol | 2.7.1.30 | glpK | -
Glycerol-3-phosphate dehydrogenase (NADP) | Glycerol 3-phosphate + NADP+ ⇌ Dihydroxyacetone phosphate + H+ + NADPH | cytosol | 1.1.1.94 | WP_026743929.1 | -
Alkaline phosphatase | Dihydroxyacetone phosphate + H2O → Dihydroxyacetone + Phosphate | cytosol | 3.1.3.2 | WP_026744254.1 | -
Tagatose-bisphosphate aldolase | D-Tagatose 1,6-biphosphate ⇌ Dihydroxyacetone phosphate + Glyceraldehyde 3-phosphate | cytosol | 4.1.2.40 | - | -
Glycerol-3-phosphatase | Glycerol 3-phosphate + H2O → Glycerol + Phosphate | cytosol | 3.1.3.21 | BLU64_RS06150 or BLU64_RS00620 | -
Alcohol dehydrogenase (butanol) | NAD+ + Butanol ⇌ Butanal + H+ + NADH | cytosol | 1.1.1, 1.1.1.- | - | -
Aldehyde dehydrogenase (propanal, NADP) | H2O + NADP+ + Propanal → 2 H+ + NADPH + Propionate (n-C3:0) | cytosol | - | exaC | -
Acetate-CoA ligase (ADP-forming) | ATP + CoA + Propionate (n-C3:0) → ADP + Phosphate + Propanoyl-CoA | cytosol | 6.2.1.13 | WP_026742170.1 | -
2-methylcitrate synthase | H2O + Oxaloacetate + Propanoyl-CoA → 2-Methylcitrate + CoA + H+ | cytosol | 2.3.3.5 | - | -
2-methylcitrate dehydratase | 2-Methylcitrate → Cis-2-Methylaconitate + H2O | cytosol | 4.2.1.79 | - | -
2-methylisocitrate dehydratase | Cis-2-Methylaconitate + H2O ⇌ Methylisocitrate | cytosol | 4.2.1.99 | WP_026741734.1 or WP_026742634.1 | -
Phosphate acetyltransferase | Phosphate + Propanoyl-CoA → CoA + Propanoyl phosphate | cytosol | 2.3.1.8 | WP_026743581.1 | -
Propionate kinase | ADP + Propanoyl phosphate ⇌ ATP + Propionate (n-C3:0) | cytosol | 2.7.2.15 | WP_026743711.1 | -
Allantoate amidohydrolase | Allantoate + 2 H+ + 2 H2O → CO2 + 2 Ammonium + (-)-Ureidoglycolate | cytosol | 3.5.3.9 | hpxK | -
L-fucose isomerase | D Arabinose ⇌ D-Ribulose | cytosol | 5.3.1.3 | WP_051625521.1 | -
L-ascorbate 6-phosphate lactonase | L-ascorbate-6-phosphate + H2O → 3-keto-L-gulonate-6-phosphate + H+ | cytosol | 3.1.1.- | ulaG | -
3-keto-L-gulonate 6-phosphate decarboxylase | 3-keto-L-gulonate-6-phosphate + H+ → CO2 + L-Xylulose 5-phosphate | cytosol | 4.1.1.85 | BLU64_RS10165 | -
L-xylulose 5-phosphate 3-epimerase | L-Xylulose 5-phosphate → L-Ribulose 5-phosphate | cytosol | 5.1.3.22 | BLU64_RS10170 or BLU64_RS10190 | -
L-ribulose-phosphate 4-epimerase | L-Ribulose 5-phosphate ⇌ D-Xylulose 5-phosphate | cytosol | 5.1.3.4 | BLU64_RS10170 | -
3,5-cyclic-nucleotide phosphodiesterase | H2O + Cyclic diguanosine monophosphate → H+ + 5-Phosphoguanylyl(3->5)guanosine | cytosol | - | BLU64_RS03215 or WP_026742589.1 or WP_026743064.1 or glnG or WP_026744297.1 or WP_051625569.1 | -
Cytidine hydrolase | Cytidine + H2O → Cytosine + D-Ribose | cytosol | 3.2.2.8 | BLU64_RS04850 | -
Ribokinase | ATP + D-Ribose → ADP + H+ + Alpha-D-Ribose 5-phosphate | cytosol | 2.7.1.15 | WP_026743743.1 | -
Phosphopentomutase | Alpha-D-Ribose 1-phosphate ⇌ Alpha-D-Ribose 5-phosphate | cytosol | 5.4.2, 5.4.2.2, 5.4.2.7 | deoB | -
Ribose 5-phosphate phosphatase | H2O + Alpha-D-Ribose 5-phosphate → Phosphate + D-Ribose | cytosol | - | BLU64_RS00620 | -
Diacetylchitobiose-6-phosphate hydrolase | Diacetylchitobiose-6-phosphate + H2O → N-Acetyl-D-glucosamine + N-Acetyl-D-glucosamine 6-phosphate | cytosol | - | - | -
D(-)-tartrate dehydratase | D-tartrate → H2O + Oxaloacetate | cytosol | 4.2.1.81 | queD or fumA | -
Beta-fructofuranosidase | H2O + Sucrose 6-phosphate → D-Fructose + D-Glucose 6-phosphate | cytosol | 3.2.1.26 | WP_026743823.1 or WP_026744066.1 | -
Fructoselysine phosphate deglycase | Fructoselysine Phosphate + H2O ⇌ D-Glucose 6-phosphate + L-Lysine | cytosol | - | BLU64_RS10215 | -
Phosphoglucomutase | D-Glucose 1-phosphate ⇌ D-Glucose 6-phosphate | cytosol | 5.4.2.5 | WP_026743202.1 or yqaB or WP_026743792.1 | -
Alpha,alpha-trehalose-phosphate synthase (UDP-forming) | D-Glucose 6-phosphate + UDPglucose → H+ + Alpha,alpha'-Trehalose 6-phosphate + UDP | cytosol | 2.4.1.15 | otsA | -
Trehalose-6-phosphate hydrolase | H2O + Alpha,alpha'-Trehalose 6-phosphate → D-Glucose 6-phosphate + D-Glucose | cytosol | 3.2.1.93 | BLU64_RS08215 | -
Trehalose-phosphatase | H2O + Alpha,alpha'-Trehalose 6-phosphate → Phosphate + Trehalose | cytosol | 3.1.3.12 | WP_026743711.1 or otsA | -
Maltose trehalose isomerase | Trehalose ⇌ Maltose | cytosol | 5.4.99.16 | - | -
Amylomaltase (maltotriose) | Maltose + Maltotriose → D-Glucose + Maltotetraose | cytosol | 2.4.1.25 | WP_026744258.1 | -
Amylomaltase (maltotetraose) | Maltose + Maltotetraose → D-Glucose + Maltopentaose | cytosol | 2.4.1.25 | WP_026744258.1 | -
Amylomaltase (maltopentaose) | Maltose + Maltopentaose → D-Glucose + Maltohexaose | cytosol | 2.4.1.25 | WP_026744258.1 | -
Amylomaltase (maltohexaose) | Maltose + Maltohexaose → D-Glucose + Maltoheptaose | cytosol | 2.4.1.25 | WP_026744258.1 | -
Maltodextrin glucosidase (maltoheptaose) | H2O + Maltoheptaose → D-Glucose + Maltohexaose | cytosol | 3.2.1.20 | BLU64_RS08215 | -
Maltodextrin glucosidase (maltohexaose) | H2O + Maltohexaose → D-Glucose + Maltopentaose | cytosol | 3.2.1.20 | BLU64_RS08215 | -
Maltodextrin glucosidase (maltopentaose) | H2O + Maltopentaose → D-Glucose + Maltotetraose | cytosol | 3.2.1.74 | BLU64_RS08215 | -
Maltodextrin glucosidase (maltotetraose) | H2O + Maltotetraose → D-Glucose + Maltotriose | cytosol | - | BLU64_RS08215 | -
Maltodextrin glucosidase (maltotriose) | H2O + Maltotriose → D-Glucose + Maltose | cytosol | 3.2.1.20 | BLU64_RS08215 | -
Fructose-1-phosphate kinase | ATP + D-Fructose 1-phosphate → ADP + D-Fructose 1,6-bisphosphate + H+ | cytosol | 2.7.1.56 | fruK | -
Fructoselysine Kinase | ATP + Fructoselysine → ADP + Fructoselysine Phosphate + H+ | cytosol | - | BLU64_RS10220 | -
Glycerol-2-phosphate phosphatase | Glycerol 2-phosphate + H2O → Glycerol + Phosphate | cytosol | 3.1.3.19 | suhB | -
Aldose-1-epimerase | Beta D-Galactose → D-Galactose | periplasm | 5.1.3.3 | galM or zitB | -
Glucarate dehydratase | D-Glucarate → 5-Dehydro-4-deoxy-D-glucarate + H2O | cytosol | 4.2.1.40 | - | -
5-dehydro-4-deoxyglucarate aldolase | 5-Dehydro-4-deoxy-D-glucarate → 2-Hydroxy-3-oxopropanoate + Pyruvate | cytosol | 4.1.2.20 | BLU64_RS05525 | -
Hydroxypyruvate isomerase | Hydroxypyruvate ⇌ 2-Hydroxy-3-oxopropanoate | cytosol | 5.3.1.22 | - | -
Tartronate semialdehyde reductase | 2-Hydroxy-3-oxopropanoate + H+ + NADH ⇌ (R)-Glycerate + NAD+ | cytosol | 1.1.1.60 | BLU64_RS11930 | -
Galactitol-1-phosphate dehydrogenase | Galactitol 1-phosphate + NAD+ ⇌ H+ + NADH + D-Tagatose 6-phosphate | cytosol | 1.1.1.251, 1.1.1. | - | -
Phosphofructokinase | ATP + D-Tagatose 6-phosphate → ADP + H+ + D-Tagatose 1,6-biphosphate | cytosol | 2.7.1.56 | WP_026742236.1 or fruK or WP_026743607.1 | -
Hydroxypyruvate reductase (NADH) | H+ + Hydroxypyruvate + NADH → (R)-Glycerate + NAD+ | cytosol | 1.1.1.81 | ghrB or BLU64_RS16130 or WP_036152245.1 | -
Hydroxypyruvate reductase (NADPH) | H+ + Hydroxypyruvate + NADPH → (R)-Glycerate + NADP+ | cytosol | 1.1.1.81 | ghrB or BLU64_RS16130 | -
B-galactosidase | H2O + Lactose → D-Galactose + D-Glucose | cytosol | 3.2.1.23 | WP_026743360.1 | -
Galactokinase | ATP + D-Galactose ⇌ ADP + Alpha-D-Galactose 1-phosphate + H+ | cytosol | 2.7.1.6 | galK | -
UDPglucose--hexose-1-phosphate uridylyltransferase | Alpha-D-Galactose 1-phosphate + UDPglucose ⇌ D-Glucose 1-phosphate + UDPgalactose | cytosol | 2.7.7.12 | WP_026741645.1 | -
UDPglucose 4-epimerase | UDPglucose ⇌ UDPgalactose | cytosol | 5.1.3.2 | WP_026742160.1 or WP_026743170.1 | -
B-galactosidase | H2O + Lactose → D-Galactose + D-Glucose | periplasm | 3.2.1.23 | WP_026743360.1 | -
Lactaldehyde dehydrogenase | H2O + L-Lactaldehyde + NAD+ → 2 H+ + L-Lactate + NADH | cytosol | 1.2.1.22 | WP_026742453.1 or exaC | -
Malate decarboxylating oxidoreductase (decarboxylating) | D-Malate + NAD+ → CO2 + NADH + Pyruvate | cytosol | 1.1.1.83 | - | -
2-Oxobutanoate formate lyase | 2-Oxobutanoate + CoA → Formate + Propanoyl-CoA | cytosol | 2.3.1.54 | grcA or (pflA and pflB) or (grcA and pflA and pflB) | -
Phosphoglycolate phosphatase | 2-Phosphoglycolate + H2O → Glycolate + Phosphate | cytosol | 3.1.3.18 | WP_026742396.1 or WP_026743792.1 or WP_026744227.1 | -
Phosphomannomutase | D-Mannose 1-phosphate ⇌ D-Mannose 6-phosphate | cytosol | 5.4.2.8 | cpsG | -
Mannose 6-phosphate phosphatase | H2O + D-Mannose 6-phosphate → D-Mannose + Phosphate | cytosol | - | BLU64_RS00620 | -
Hexokinase (D-mannose:ATP) | ATP + D-Mannose → ADP + H+ + D-Mannose 6-phosphate | cytosol | 2.7.1.7 | - | -
Phosphopentomutase 2 (deoxyribose) | 2-Deoxy-D-ribose 1-phosphate ⇌ 2-Deoxy-D-ribose 5-phosphate | cytosol | 5.4.2.7 | deoB | -
Deoxyribose-phosphate aldolase | 2-Deoxy-D-ribose 5-phosphate → Acetaldehyde + Glyceraldehyde 3-phosphate | cytosol | 4.1.2.4 | WP_026742105.1 | -
Aldehyde dehydrogenase (acetaldehyde, NAD) | Acetaldehyde + H2O + NAD+ → Acetate + 2 H+ + NADH | cytosol | 1.2.1.5 | WP_026742652.1 or exaC | -
Aldehyde dehydrogenase (acetaldehyde, NADP) | Acetaldehyde + H2O + NADP+ → Acetate + 2 H+ + NADPH | cytosol | 1.2.1.5 | exaC | -
Sucrose hydrolyzing enzyme | H2O + Sucrose → D-Fructose + D-Glucose | cytosol | 3.2.1.48 | WP_026743823.1 or WP_026744066.1 or BLU64_RS08215 | -
Alpha,alpha-trehalase (periplasm) | H2O + Trehalose → 2 D-Glucose | periplasm | 3.2.1.28 | treA | -
UDP-N-acetyl-D-galactosamine pyrophosphohydrolase (periplasm) | H2O + UDP-N-acetyl-D-galactosamine → N-Acetyl-D-galactosamine 1-phosphate + 2 H+ + UMP | periplasm | 3.6.1.45 | ushA | -
UDP-N-acetyl-D-glucosamine pyrophosphohydrolase (periplasm) | H2O + UDP-N-acetyl-D-glucosamine → N-Acetyl-D-glucosamine 1-phosphate + 2 H+ + UMP | periplasm | 3.6.1.45 | ushA | -
UDPgalactose pyrophosphohydrolase | H2O + UDPgalactose → Alpha-D-Galactose 1-phosphate + 2 H+ + UMP | periplasm | 3.6.1.45 | ushA | -
UDPglucose pyrophosphohydrolase | H2O + UDPglucose → D-Glucose 1-phosphate + 2 H+ + UMP | periplasm | 3.6.1.9 | ushA | -
UDP-D-glucuronate pyrophosphohydrolase (periplasm) | H2O + UDP-D-glucuronate → D-Glucuronate 1-phosphate + 2 H+ + UMP | periplasm | - | ushA | -
Uridine hydrolase | H2O + Uridine → D-Ribose + Uracil | cytosol | 3.2.2.3 | BLU64_RS04850 | -
3-methyl-2-oxobutanoate dehydrogenase (ferredoxin) | 3-Methyl-2-oxobutanoate + CoA + Ferredoxin (oxidized form 4:2) ⇌ CO2 + H+ + Isobutyryl-CoA + Ferredoxin (reduced form 4:2) | cytosol | - | - | -

Genes: ghrB, BLU64_RS10075, WP_026744015.1, WP_026742170.1, murQ, nagA, BLU64_RS08765, WP_026742652.1, exaC, WP_026744254.1, hpxK, WP_026744258.1, WP_051625521.1, ulaG, BLU64_RS03215, WP_026742589.1, WP_026743064.1, glnG, WP_026744297.1, WP_051625569.1, BLU64_RS04850, BLU64_RS05525, WP_026742105.1, queD, fumA, BLU64_RS00620, WP_026743823.1, WP_026744066.1, fruK, BLU64_RS10215, BLU64_RS10220, suhB, WP_026743929.1, BLU64_RS06150, nagB, galK, galM, zitB, BLU64_RS05455, BLU64_RS08780, WP_026744111.1, glpK, BLU64_RS10820, BLU64_RS12300, BLU64_RS16130, WP_036152245.1, BLU64_RS10165, WP_026743360.1, WP_026742453.1, WP_026744151.1, manA, BLU64_RS00930, aepX, WP_026741734.1, WP_026742634.1, BLU64_RS08215, grcA, pflA, pflB, WP_026742236.1, WP_026743607.1, WP_026742396.1, WP_026743792.1, WP_026744227.1, WP_026743202.1, yqaB, cpsG, WP_026743711.1, deoB, WP_026743581.1, WP_026743743.1, BLU64_RS10170, otsA, treA, BLU64_RS11930, ushA, WP_026742160.1, WP_026743170.1, WP_026741645.1, BLU64_RS10190